GDP-mannose biosynthesis

Organism: Phaseolus vulgaris
Source: CommonbeanCyc enzyme list, placed on PMN pathways by enzyme name (computationally predicted pathway/genome database)

Reactions in order:
1. α-D-glucose 6-phosphate <=> β-D-fructofuranose 6-phosphate (EC 5.3.1.9; PGLUCISOM-RXN)
   enzyme: glucose-6-phosphate isomerase, encoded by Phvul.008G180200, Phvul.009G143550, Phvul.004G023500, Phvul.009G057500
2. β-D-fructofuranose 6-phosphate <=> D-mannopyranose 6-phosphate (EC 5.3.1.8; MANNPISOM-RXN)
   enzyme: mannose-6-phosphate isomerase, encoded by Phvul.008G006200
3. D-mannopyranose 6-phosphate => α-D-mannose 1-phosphate (EC 5.4.2.8; PHOSMANMUT-RXN)
   enzyme: phosphomannomutase, encoded by Phvul.008G068100, Phvul.002G096000, Phvul.007G094900
4. H+ + α-D-mannose 1-phosphate + GTP => GDP-α-D-mannose + diphosphate (EC 2.7.7.13; 2.7.7.13-RXN)
   enzyme: mannose-1-phosphate guanylyltransferase, encoded by Phvul.008G230600, Phvul.001G236801, Phvul.004G022400, Phvul.009G182400

Genes (12): Phvul.008G180200, Phvul.009G143550, Phvul.004G023500, Phvul.009G057500, Phvul.008G006200, Phvul.008G068100, Phvul.002G096000, Phvul.007G094900, Phvul.008G230600, Phvul.001G236801, Phvul.004G022400, Phvul.009G182400

Identifier: PWY-5659
Pathway class: GDP-sugar Biosynthesis
Linked pathways: GDP-α-D-mannose -> GDP-L-fucose biosynthesis I (from GDP-D-mannose)
Evidence in the reference record: experimental

Summary (from the reference record of this pathway):
General Information: Most of the carbon fixed by higher plants is used in the the synthesis of the cell wall. In addition, smaller amounts are also incorporated into a variety of glycosylated molecules, such as glycoproteins, proteoglycans and glycolipids. The enzymes involved in the synthesis of these molecules are known as glycosyltransferases, which utilize nucleoside 5'-diphospho-sugars (also known as or NTP-sugars, sugar nucleotides or nucleotide sugars) as donor substrates. Two of the major points of synthesis of NTP-sugars are the synthesis of UDP-D-glucose and GDP-α-D-mannose, from which most other NTP-sugars are derived. GDP-α-D-mannose is synthesized from α-D-mannose 1-phosphate and GTP by a GDP-mannose pyrophosphorylase. GDP-mannose is a precursor for a number of other GDP-sugars including GDP-L-fucose and GDP-β-L-galactose, the latter being involved in ascorbic acid (vitamin C) biosynthesis (see L-ascorbate biosynthesis I (L-galactose pathway)). Furthermore, GDP-mannose is important for the addition of mannose residues to cell wall molecules [PMID 11226227], as well as a precursor of GDP-fucose (see GDP-L-fucose biosynthesis I (from GDP-D-mannose)), which is used to add fucose residues [PMID 10373113, 11226227].
